Organism: Neophocaena asiaeorientalis asiaeorientalis. Proteins placed by automatic annotation (unreviewed entries).

Member: protein xylosyltransferase (EC 2.4.2.26). Genes: XYLT2 (A0A341BC06), XYLT1 (A0A341BD43)
  L-seryl-[protein] + UDP-alpha-D-xylose = 3-O-(beta-D-xylosyl)-L-seryl-[protein] + UDP + H(+) [RHEA:50192]

Pathway: chondroitin sulfate biosynthesis (glycan metabolism) in Neophocaena asiaeorientalis asiaeorientalis.
